Organism: Pisum sativum
Source: MapMan bin assignment (PLAZA 5.0)

Genes assigned to this bin (3):
- Psat1g166560
- Psat1g168600
- Psat6g228920

MapMan bin: Lipid metabolism > sphingolipid biosynthesis > sphingosine transfer protein
Identifier: 5.4.7
Parent bin: Lipid metabolism > sphingolipid biosynthesis
